XMP biosynthesis via de novo pathway in Cereibacter changlensis JA139

Class: Purine metabolism. Proteins placed by automatic annotation (unreviewed entries).

Sub-pathway: XMP from IMP
Step 1 of 1: IMP dehydrogenase (EC 1.1.1.205). Genes: guaB (C5F48_13460, A0A2T4JTK6)
  IMP + NAD(+) + H2O = XMP + NADH + H(+) [RHEA:11708]
